Drug metabolism in Bacteroides salyersiae CL02T12C01
Subsystem of AGORA2 Bacteroides salyersiae CL02T12C01, a genome-scale metabolic model of Bacteroides salyersiae CL02T12C01, version 2.01. It holds 10 reactions and 4 genes.

1. Glycerone Phosphate Phosphohydrolase (Fostamatinib), periplasmatic (ALKP_R788epp)
   O2 [periplasm] + R788 (Fostamatinib) [periplasm] -> CO2 [periplasm] + H+ [cytosol] + phosphate [cytosol] + R406 [periplasm]

2. Chloramphenicol Microbiota nitroreduction (CAP_NR)
   Chloramphenicol + H+ + NADPH <-> H2O + NADP+ + Nitrosochloramphenicol  (cytosol)
   Genes: 997887.3.2511.peg or 997887.3.840.peg

3. Clonazepam Microbiota nitroreduction (CZP_NR)
   Clonazepam + 3 H+ + 3 NADPH <-> 7-Aminoclonazepam + 2 H2O + 3 NADP+  (cytosol)
   Genes: 997887.3.2511.peg or 997887.3.840.peg

4. Cytidine Deaminase (Gemcitabine) (DFDCYTDD)
   Gemcitabine + H2O + H+ -> 2,2-Difluorodeoxyuridine + Ammonium  (cytosol)
   Genes: 997887.3.3783.peg

5. B-Galactosidase (Lactulose), Extracellular, periplasmatic (GALASE_LACTLepp)
   H2O + Lactulose -> D-Fructose + D-Galactose  (periplasm)

6. Glycocholate hydrolysis by bile salt hydrolase (EC 3.5.1.24), periplasmatic (GCHOLBHSepp)
   glycocholate + H2O -> Cholate + Glycine + H+  (periplasm)

7. H+/K+ Gastric/Non-Gastric P-ATPase And ABC ATPase, periplasmatic (HKtpp), EC 3.6.3.10, 3.6.3.12
   ATP [cytosol] + H2O [cytosol] + potassium [periplasm] -> ADP [cytosol] + H+ [periplasm] + potassium [cytosol] + phosphate [cytosol]

8. Nitrazepam Microbiota nitroreduction (NZP_NR)
   3 H+ + 3 NADPH + Nitrazepam, Benzalin, Neozepam <-> 7-Amino Nitrozepam + 2 H2O + 3 NADP+  (cytosol)
   Genes: 997887.3.2511.peg or 997887.3.840.peg

9. Pyrimidine-Nucleoside Phosphorylase (Brivudine) (PYNP_BRV)
   2 Brivudine + O2 + 2 phosphate -> 2 (E)-5-(2-Bromovinyl)Uracil + 2 alpha-D-Ribose 1-phosphate  (cytosol)
   Genes: 997887.3.137_17.peg

10. Pyrimidine-Nucleoside Phosphorylase (Sorivudine) (PYNP_SRV)
   phosphate + Sorivudine -> (E)-5-(2-Bromovinyl)Uracil + alpha-D-Ribose 1-phosphate  (cytosol)
   Genes: 997887.3.137_17.peg

Genes: 997887.3.2511.peg, 997887.3.840.peg, 997887.3.3783.peg, 997887.3.137_17.peg